Na+-translocating NADH dehydrogenase in Moorena producens PAL-8-15-08-1

Genome GCF_001767235.1 (Cyanobacteriota); 1 of 7 orthologous groups present.

- NqrB, Na+-transporting NADH:ubiquinone oxidoreductase, subunit NqrB (COG1805; EC 7.2.1.1): BJP34_RS10535 (WP_070392304.1, 336 aa)
Not found in this genome: NqrA (COG1726), NqrC (COG2869), NqrD (COG1347), NqrE (COG2209), NqrF (COG2871), NqrM (COG2991)
